NAD(+) biosynthesis in Limosilactobacillus gastricus DSM 16045

Class: Cofactor biosynthesis. Proteins placed by automatic annotation (unreviewed entries).

Sub-pathway: nicotinate D-ribonucleotide from nicotinate
Step 1 of 1: nicotinate phosphoribosyltransferase (EC 6.3.4.21). Genes: FC60_GL000700 (A0A0R1V742)
  5-phospho-alpha-D-ribose 1-diphosphate + nicotinate + ATP + H2O = nicotinate beta-D-ribonucleotide + ADP + phosphate + diphosphate [RHEA:36163]

Sub-pathway: deamido-NAD(+) from nicotinate D-ribonucleotide
Step 1 of 1: nicotinate-nucleotide adenylyltransferase (EC 2.7.7.18). Genes: nadD (FC60_GL001762, A0A0R1VAR2)
  nicotinate beta-D-ribonucleotide + ATP + H(+) = deamido-NAD(+) + diphosphate [RHEA:22860]

Sub-pathway: NAD(+) from deamido-NAD(+) (ammonia route)
Step 1 of 1: NAD(+) synthase (EC 6.3.1.5). Genes: nadE (FC60_GL000699, A0A0R1V757)
  deamido-NAD(+) + NH4(+) + ATP = AMP + diphosphate + NAD(+) + H(+) [RHEA:21188]
